Cell cycle organisation > organelle division > plastid division > thylakoid integrity regulatory factor (FZL)
Chara braunii, MapMan bin assignment (PLAZA 5.0)

Identifier: 13.6.1.7
Parent bin: Cell cycle organisation > organelle division > plastid division

Genes assigned to this bin (1):
- CBR_g4009
